trehalose degradation II (cytosolic)

Organism: Zea mays NC350
Source: MaizeGDB_E2P2_NC350 E2P2 pathway table (computationally predicted pathway/genome database)

Identifier: PWY0-1182
Pathway class: Trehalose Degradation
Linked pathways: α,α-trehalose -> trehalose biosynthesis I; β-D-glucose 6-phosphate -> glycolysis I (from glucose 6-phosphate)
Evidence in the reference record: experimental

Summary (from the reference record of this pathway):
General information: Until recently, the existence of α,α-trehalose (a disaccharide widespread among microorganisms and invertebrates and involved in stress protection, particularly with regard to desiccation, freezing, and heat stress), in vascular plants was under debate. However, trehalose has since been shown to be present in Arabidopsis [PMID 11161063, 11520870]. Trehalase, the enzyme activity that hydrolyses α,α-trehalose, is present in all organs of higher plants, with the highest activities in flowers. In Arabidopsis, trehalase activity is present in multiple tissues and it is particularly high in flowers [PMID 11161063]. In Arabidopsis, the formation of Clubroot, a disease characterized by stunted growth and by gall formation in the root system of infected plants, resulted in a strong increase in trehalase activity in the roots (including the hypocotyls) [PMID 12118885].

Reactions in order:
1. α,α-trehalose + H2O => β-D-glucopyranose + α-D-glucopyranose (EC 3.2.1.28; TREHALA-RXN; location: periplasm (sensu Gram-negative Bacteria), cytosol)
   enzyme: alpha,alpha-trehalase, encoded by Zm00036ab021560
2. D-glucopyranose + ATP => D-glucopyranose 6-phosphate + ADP + H+ (EC 2.7.1.1, 2.7.1.2; GLUCOKIN-RXN)
   enzyme: hexokinase, encoded by Zm00036ab079140, Zm00036ab116170, Zm00036ab124390, Zm00036ab145560, Zm00036ab157570, Zm00036ab158520, Zm00036ab292340, Zm00036ab294130, Zm00036ab302740, Zm00036ab364680, Zm00036ab374430, Zm00036ab393600, Zm00036ab439570

Genes (14): Zm00036ab021560, Zm00036ab079140, Zm00036ab116170, Zm00036ab124390, Zm00036ab145560, Zm00036ab157570, Zm00036ab158520, Zm00036ab292340, Zm00036ab294130, Zm00036ab302740, Zm00036ab364680, Zm00036ab374430, Zm00036ab393600, Zm00036ab439570
